Organism: Labilithrix luteola. Proteins placed by automatic annotation (unreviewed entries).

Sub-pathway: alpha-ribazole from 5,6-dimethylbenzimidazole
Step 1 of 2: nicotinate-nucleotide--dimethylbenzimidazole phosphoribosyltransferase (EC 2.4.2.21). Genes: AKJ09_08876 (A0A0K1Q914)
  5,6-dimethylbenzimidazole + nicotinate beta-D-ribonucleotide = alpha-ribazole 5'-phosphate + nicotinate + H(+) [RHEA:11196]

Pathway: alpha-ribazole biosynthesis (nucleoside biosynthesis) in Labilithrix luteola.
